A KEGG organism pathway
Organism: Sporothrix schenckii (Eukaryotes > Fungi > Ascomycetes > Sordariomycetes)
The steps and any description are KEGG's general ones. This genome's genes are matched to them by orthology.

[Genes]
- SPSK_00804: N-glucosyllase/DNA lyase [K03660; EC 3.2.2.-, 4.2.99.18]
- SPSK_05083: endonuclease III [K10773; EC 3.2.2.-, 4.2.99.18]
- SPSK_05302: uracil-DNA glucosyllase [K03648; EC 3.2.2.27]
- SPSK_08707: A/G-specific adenine glucosyllase [K03575; EC 3.2.2.31]
- SPSK_00047: TDG/mug DNA glucosyllase family protein [K20813; EC 3.2.2.29]
- SPSK_03279: AP endonuclease 1 [K10771; EC 3.1.11.2]
- SPSK_04209: bifunctional polynucleotide phosphatase/kinase [K08073; EC 3.1.3.32, 2.7.1.78]
- SPSK_01080: tyrosyl-DNA phosphodiesterase 1 [K10862; EC 3.1.4.-]
- SPSK_07148: poly [ADP-ribose] polymerase [K10798, K28005; EC 2.4.2.-, 2.4.2.30]
- SPSK_09595: histidine triad nucleotide-binding protein [K10863; EC 3.6.1.70, 3.6.1.71, 3.6.1.72]
- SPSK_04852: DNA polymerase gamma 1 [K02332; EC 2.7.7.7]
- SPSK_05870: DNA polymerase delta subunit 1 [K02327; EC 2.7.7.7]
- SPSK_05144: DNA polymerase delta subunit 2 [K02328]
- SPSK_01261: DNA polymerase delta subunit 4 [K03505]
- SPSK_03840: DNA polymerase epsilon subunit 1 [K02324; EC 2.7.7.7]
- SPSK_10334: DNA polymerase epsilon subunit 2 [K02325; EC 2.7.7.7]
- SPSK_09621: proliferating cell nuclear antigen [K04802]
- SPSK_01394: replication factor C subunit 1 [K10754]
- SPSK_06294: replication factor C subunit 2/4 [K10755]
- SPSK_04381: replication factor C subunit 2/4 [K10755]
- SPSK_01787: replication factor C subunit 3/5 [K10756]
- SPSK_09352: replication factor C subunit 3/5 [K10756]
- SPSK_04302: flap endonuclease-1 [K04799; EC 3.1.-.-]
- SPSK_01443: DNA ligase 1 [K10747; EC 6.5.1.1, 6.5.1.6, 6.5.1.7]
- SPSK_05286: formamidopyrimidine-DNA glucosyllase [K10563; EC 3.2.2.23, 4.2.99.18]
- SPSK_05349: DNA-3-methyladenine glucosyllase II [K01247; EC 3.2.2.21]

Name of this pathway: Base excision repair - Sporothrix schenckii
KEGG pathway ssck03410
Class: Genetic Information Processing > Replication and repair
